# Vitamin B6 metabolism - Blautia parvula
KEGG pathway blar00750
Organism: Blautia parvula (Prokaryotes > Bacteria > Clostridia > Blautia)
The steps and any description are KEGG's general ones. This genome's genes are matched to them by orthology.
Class: Metabolism > Metabolism of cofactors and vitamins

[Reactions]
2-Oxo-3-hydroxy-4-phosphobutanoate <=> O-Phospho-4-hydroxy-L-threonine. O-Phospho-4-hydroxy-L-threonine + 2-Oxoglutarate <=> 2-Oxo-3-hydroxy-4-phosphobutanoate + L-Glutamate (R05085, EC 2.6.1.52). Catalysed by phosphoserine aminotransferase: serC (LC508_01255).
D-Ribose 5-phosphate + D-Glyceraldehyde 3-phosphate + L-Glutamine => Pyridoxal phosphate. D-Ribose 5-phosphate + D-Glyceraldehyde 3-phosphate + L-Glutamine <=> Pyridoxal phosphate + L-Glutamate + 3 H2O + Orthophosphate (R10089, EC 4.3.3.6). Catalysed by pyridoxal 5'-phosphate synthase pdxS subunit: pdxS (LC508_23190); pyridoxal 5'-phosphate synthase pdxT subunit: pdxT (LC508_23195).
O-Phospho-4-hydroxy-L-threonine => 4-Hydroxy-L-threonine. O-Phospho-4-hydroxy-L-threonine + H2O <=> 4-Hydroxy-L-threonine + Orthophosphate (R05086, EC 4.2.3.1). Catalysed by threonine synthase: thrC (LC508_05920).

[Modules complete in this genome]
Pyridoxal phosphate biosynthesis, R5P + glyceraldehyde-3P + glutamine => pyridoxal-P (M00916)
